Organism: Rattus norvegicus

Inferred computationally, by protein orthology, from the curated human pathway; names of forms and residue numbers follow that pathway's proteins.

Steps, following the curated links (steps without a link are placed after those that make their inputs):

(1) C2orf47:AFG3L2 binds the transit peptide of SMDT1
C2orf47:AFG3L2:SPG7:PHB:PHB2 + A0A8I6ASM9(1-107) -> proSMDT1:C2orf47:AFG3L2:SPG7:PHB:PHB2
Compartment: mitochondrial inner membrane
Where:
  C2orf47:AFG3L2:SPG7:PHB:PHB2 = complex of Maip1, AFG3L2:Zn2+, PHB:PHB2 ring, SPG7
  AFG3L2:Zn2+ = complex of AFG3L2, Zn2+
  PHB:PHB2 ring = complex of 14 PHB:PHB2
  PHB:PHB2 = complex of PHB2, Phb1(2-272)
  proSMDT1:C2orf47:AFG3L2:SPG7:PHB:PHB2 = complex of C2orf47:AFG3L2:SPG7:PHB:PHB2, A0A8I6ASM9(1-107)
PMID: 27642048
Leads to: step 2

(2) PMPCA:PMPCB cleaves the transit peptide of proSMDT1 (proEMRE)
proSMDT1:C2orf47:AFG3L2:SPG7:PHB:PHB2 [mitochondrial inner membrane] -> C2orf47:AFG3L2:SPG7:PHB:PHB2 [mitochondrial inner membrane] + SMDT1 transit peptide homologue A0A8I6ASM9 [mitochondrial matrix] + A0A8I6ASM9(53-107) [mitochondrial inner membrane]
Catalysed by: Mitochondrial processing peptidase [mitochondrial matrix], metalloendopeptidase activity (active unit: PMPCB) (EC 3.4.24.-)
Where:
  Mitochondrial processing peptidase = complex of PMPCB:Zn2+, PMPCA
  PMPCB:Zn2+ = complex of PMPCB, Zn2+
PMID: 27642048
Leads to: step 3, step 4
Leads on, in another pathway, to: MCU translocates calcium from the mitochondrial intermembrane space to the mitochondrial matrix

(3) AFG3L2 (m-AAA protease) degrades SMDT1 that is not assembled in MCU
Failed reaction: it does not take place, and no products form. Normal inputs: A0A8I6ASM9(53-107)
Compartment: mitochondrial inner membrane
Defective catalyst: C2orf47:AFG3L2:SPG7:PHB:PHB2, lacking its normal metalloendopeptidase activity (active unit: AFG3L2:Zn2+) (EC 3.4.24.-)
PMID: 27642048

(4) SMDT1 assists in assembling MCU, MCUB, MICU1, MICU2 (or MICU3) yielding the MCU complex
A0A8I6ASM9(53-107) + MICU1 + MICU2,3 + MCU + MCUB -> MCU complex
Compartment: mitochondrial inner membrane
Where:
  MICU2,3 = any of MICU2, MICU3
  MCU complex = complex of A0A8I6ASM9(53-107), MICU1, MICU2,3, MCU, MCUB
PMID: 27642048

(5) YME1L1 proteolyzes unassembled proSMDT1
Inputs: A0A8I6ASM9(1-107)
Compartment: mitochondrial inner membrane
Catalysed by: STOML2:PARL:YME1L, metalloendopeptidase activity (active unit: YME1L1:Zn2+) (EC 3.4.24.-)
Where:
  STOML2:PARL:YME1L = complex of STOML2, PARL, YME1L1:Zn2+
  YME1L1:Zn2+ = complex of YME1L1, Zn2+
PMID: 27642048, 27737933

Participating genes (16): A0A8I6ASM9, Afg3l2, Maip1, Mcu, Mcub, Micu1, Micu2, Micu3, Parl, Phb1, Phb2, Pmpca, Pmpcb, Spg7, Stoml2, Yme1l1

Name of the pathway: Processing of SMDT1
Reactome R-RNO-8949664

Parent pathway: Mitochondrial calcium ion transport

PMID: 27642048